Methylglyoxal degradation in Metschnikowia pulcherrima

Class: Secondary metabolite metabolism. Proteins placed by automatic annotation (unreviewed entries).

Sub-pathway: (R)-lactate from methylglyoxal
Step 1 of 2: lactoylglutathione lyase (EC 4.4.1.5). Genes: HF325_006561 (A0A8H7GMF1)
  (R)-S-lactoylglutathione = methylglyoxal + glutathione [RHEA:19069]
Step 2 of 2: hydroxyacylglutathione hydrolase (EC 3.1.2.6). Genes: HF325_002674 (A0A8H7GTH8)
  an S-(2-hydroxyacyl)glutathione + H2O = a 2-hydroxy carboxylate + glutathione + H(+) [RHEA:21864]
